Organism: Spirodela polyrhiza
Source: MapMan bin assignment (PLAZA 5.0)

Genes assigned to this bin (2):
- Spipo19G0019900
- Spipo1G0006000

MapMan bin: Solute transport > carrier-mediated transport > IT superfamily > phosphate transporter (PHO)
Identifier: 24.2.7.4
Parent bin: Solute transport > carrier-mediated transport > IT superfamily
